Upstream protein: PIK3C3
Organism: Homo sapiens
Modification: phosphorylation
Evidence: text mining, prediction, high-throughput screens or automatic expansion of pathway diagrams; not curated as such by hand; the effect may be indirect
Protein name: Phosphatidylinositol 3-kinase catalytic subunit type 3

Proteins and sites reported downstream:
1. MDM4: Thr365 [PhosphoNetworks]
2. PIK3R4: Ser861 [REACH; PMID 34121209]; Ser865 [REACH; PMID 34121209]
3. SQSTM1: Ser349 [REACH, Sparser; PMID 28846113, 30332964]
4. SRSF10: Thr21 [PhosphoNetworks]; Ser119 [PhosphoNetworks]; Ser121 [PhosphoNetworks]; Ser123 [PhosphoNetworks]; Ser129 [PhosphoNetworks]; Ser131 [PhosphoNetworks]; Ser133 [PhosphoNetworks]; Ser141 [PhosphoNetworks]; Ser143 [PhosphoNetworks]; Ser156 [PhosphoNetworks]; Ser158 [PhosphoNetworks]
5. SRSF4: Ser188 [PhosphoNetworks]; Ser222 [PhosphoNetworks]; Ser255 [PhosphoNetworks]; Ser288 [PhosphoNetworks]; Ser290 [PhosphoNetworks]; Ser292 [PhosphoNetworks]; Ser300 [PhosphoNetworks]; Ser302 [PhosphoNetworks]; Ser322 [PhosphoNetworks]; Thr440 [PhosphoNetworks]; Ser442 [PhosphoNetworks]; Ser448 [PhosphoNetworks]; Ser456 [PhosphoNetworks]; Ser458 [PhosphoNetworks]; Ser460 [PhosphoNetworks]; Ser462 [PhosphoNetworks]